Organism: Actinidia chinensis
Source: MapMan bin assignment (PLAZA 5.0)

Genes assigned to this bin (4):
Actinidia12746 Actinidia21009 Actinidia25839 Actinidia27608

MapMan bin: Protein homeostasis > protein quality control > ER Quality Control (ERQC) machinery > BiP chaperone system > ERdj3B-BiP-SDF2 chaperone complex > co-chaperone component ERdj3a
Identifier: 19.1.1.2.1.2
Parent bin: Protein homeostasis > protein quality control > ER Quality Control (ERQC) machinery > BiP chaperone system > ERdj3B-BiP-SDF2 chaperone complex
